phytanic acid degradation pathway
Sus scrofa, Rat Genome Database Pathway Ontology annotations

Those metabolic reactions involved in the oxidation of phytanic acid, a branched chain fatty acid. Phytanic acid alpha-oxidation in the peroxisome results in pristanic acid, which can then follow a beta degradation pathway.

Identifier: PW:0002564
Parent terms: is a fatty acid alpha degradation pathway
Evidence codes: ISO sequence orthology

Genes annotated directly: ISO from SMPDB (6):
- ABCD1 (ATP binding cassette subfamily D member 1)
- ABCD2 (ATP binding cassette subfamily D member 2)
- ALDH3A2 (aldehyde dehydrogenase 3 family member A2)
- HACL1 (2-hydroxyacyl-CoA lyase 1)
- PHYH (phytanoyl-CoA 2-hydroxylase)
- SLC27A2 (solute carrier family 27 member 2)
